Integrated stress response (ISR) signaling pathway - Vreelandella neptunia ATCC BAA-805
KEGG pathway hnp04156
Organism: Vreelandella neptunia ATCC BAA-805 (Prokaryotes > Bacteria > other Gammaproteobacteria > Vreelandella)
Genes are placed on KEGG's reference pathway by orthology. The organism may not use every step.
Class: Cellular Processes > Cell growth and death

## Genes
- htpG (SR894_07220): molecular chaperone HtpG [K04079]
- SR894_01460: tRNA-Met [K14230]
- SR894_01715: tRNA-Met [K14230]
- SR894_08435: tRNA-Met [K14230]
- SR894_13885: tRNA-Met [K14230]
- SR894_14855: tRNA-Ile [K14230]
- dnaK (SR894_01355): molecular chaperone DnaK [K04043]
- groL (SR894_08495): chaperonin GroEL [K04077; EC 5.6.1.7]
- SR894_18475: gamma-glutamylcyclotransferase [K07232; EC 4.3.2.7]
